L-tryptophan biosynthesis in Allobogoriella caseilytica

Class: Amino-acid biosynthesis. Proteins placed by automatic annotation (unreviewed entries).

Sub-pathway: L-tryptophan from chorismate
Step 2 of 5: anthranilate phosphoribosyltransferase (EC 2.4.2.18). Genes: trpD (EDD31_0122, A0A3N2B9L2)
  N-(5-phospho-beta-D-ribosyl)anthranilate + diphosphate = 5-phospho-alpha-D-ribose 1-diphosphate + anthranilate [RHEA:11768]
Step 4 of 5: indole-3-glycerol-phosphate synthase (EC 4.1.1.48). Genes: trpC (EDD31_0007, A0A3N2B8V3)
  1-(2-carboxyphenylamino)-1-deoxy-D-ribulose 5-phosphate + H(+) = (1S,2R)-1-C-(indol-3-yl)glycerol 3-phosphate + CO2 + H2O [RHEA:23476]
Step 5 of 5: tryptophan synthase (EC 4.2.1.20). Genes: trpB (EDD31_0006, A0A3N2B8Q5), trpA (EDD31_0005, A0A3N2B8Y1)
  (1S,2R)-1-C-(indol-3-yl)glycerol 3-phosphate + L-serine = D-glyceraldehyde 3-phosphate + L-tryptophan + H2O [RHEA:10532]
